Organism: Melampsora larici-populina 98AG31. Proteins placed by automatic annotation (unreviewed entries).

Sub-pathway: L-leucine from 3-methyl-2-oxobutanoate
Step 2 of 4: 3-isopropylmalate dehydratase (EC 4.2.1.33). Genes: MELLADRAFT_44992 (F4S099)
  (2R,3S)-3-isopropylmalate = (2S)-2-isopropylmalate [RHEA:32287]

Pathway: L-leucine biosynthesis (amino-acid biosynthesis) in Melampsora larici-populina 98AG31.
